Pathway: Viral life cycle - HIV-1 - Panicum hallii (Hall's panicgrass)
KEGG pathway phai03250
Organism: Panicum hallii (Hall's panicgrass) (Eukaryotes > Plants > Monocots > Grass family)
The steps and any description are KEGG's general ones. This genome's genes are matched to them by orthology.
Class: Genetic Information Processing > Information processing in viruses

## Interactions and regulation (reference wiring, genes placed by orthology)
- Key: -> activation, -| inhibition, => induced expression, =| repressed expression, --- binding, -+- dissociation, ..> indirect effect, -/- lost interaction, ... state change.
- 112874736 [TRPO3]/112902537 [TRPO3] --- 112896941 [CPSF6_7]
- 112896941 [CPSF6_7] --- 112874736 [TRPO3]/112902537 [TRPO3]
- 112883984 [RAN]/112893665 [RAN]/112894920 [RAN] --- 112873011 [XPO1]/112880559 [XPO1]

## Genes
- 112894985: deoxynucleoside triphosphate triphosphohydrolase SAMHD1 homolog [K22544; EC 3.1.5.-]
- 112900904: peptidyl-prolyl cis-trans isomerase Pin1-like [K09578; EC 5.2.1.8]
- 112901113: peptidyl-prolyl cis-trans isomerase Pin1-like isoform X1 [K09578; EC 5.2.1.8]
- 112885936: chromatin structure-remodeling complex protein BSH [K11648]
- 112896941: collagen alpha-1(III) chain-like [K14398]
- 112874736: transportin MOS14 [K15436]
- 112902537: importin-13 [K15436]
- 112875739: probable histone acetyltransferase HAC-like 1 isoform X1 [K04498; EC 2.3.1.48]
- 112888551: probable histone acetyltransferase HAC-like 1 [K04498; EC 2.3.1.48]
- 112889272: probable histone acetyltransferase HAC-like 3 [K04498; EC 2.3.1.48]
- 112892572: probable histone acetyltransferase HAC-like 3 isoform X1 [K04498; EC 2.3.1.48]
- 112874718: histone acetyltransferase GCN5 [K06062; EC 2.3.1.48]
- 112887507: cyclin-T1-4-like isoform X1 [K15188]
- 112888988: cyclin-T1-1-like [K15188]
- 112889040: cyclin-T1-3-like [K15188]
- 112899487: cyclin-T1-2-like isoform X1 [K15188]
- 112880569: transcription elongation factor SPT4 homolog 1-like [K15171]
- 112889210: putative transcription elongation factor SPT5 homolog 1 [K15172]
- 112902659: putative transcription elongation factor SPT5 homolog 1 [K15172]
- 112873011: protein EXPORTIN 1A-like [K14290]
- 112880559: protein EXPORTIN 1A-like [K14290]
- 112883984: GTP-binding nuclear protein Ran-2 [K07936]
- 112893665: GTP-binding nuclear protein Ran-1 [K07936]
- 112894920: GTP-binding nuclear protein Ran-2-like [K07936]
- 112886464: protein ELC-like [K12183]
- 112890599: protein ELC-like [K12183]
- 112903399: vacuolar protein sorting-associated protein 20 homolog 2-like [K12195]
- 112891084: vacuolar protein sorting-associated protein 32 homolog 2-like [K12194]
- 112892145: vacuolar protein sorting-associated protein 32 homolog 2-like [K12194]
- 112903388: vacuolar protein sorting-associated protein 32 homolog 2-like [K12194]
- 112875240: vacuolar-sorting protein BRO1 [K12200]
- 112887797: vacuolar-sorting protein BRO1-like [K12200]
- 112893564: protein SUPPRESSOR OF K(+) TRANSPORT GROWTH DEFECT 1 [K12196]
